Organism: Heliorestis convoluta. Proteins placed by automatic annotation (unreviewed entries).

Sub-pathway: ppGpp from GTP
Step 1 of 2: GTP diphosphokinase (EC 2.7.6.5). Genes: FTV88_0521 (A0A5Q2N2Z0)
  GTP + ATP = guanosine 3'-diphosphate 5'-triphosphate + AMP [RHEA:22088]

Not placed at a step:
Other members. Genes: FTV88_2723 (A0A5Q2N632)

Pathway: ppGpp biosynthesis (purine metabolism) in Heliorestis convoluta.
